Galactose metabolism in Caballeronia choica

Class: Carbohydrate metabolism. Proteins placed by automatic annotation (unreviewed entries).

Member: UDP-glucose 4-epimerase (EC 5.1.3.2). Genes: AWB68_06260 (A0A158KL38), AWB68_07435 (A0A158KUC4)
  UDP-alpha-D-glucose = UDP-alpha-D-galactose [RHEA:22168]
